Organism: Taphrina deformans PYCC 5710. Proteins placed by automatic annotation (unreviewed entries).

Member: tRNA carboxymethyluridine synthase (EC 2.3.1.311). Genes: TAPDE_004696 (R4XEJ0)
  uridine(34) in tRNA + acetyl-CoA + S-adenosyl-L-methionine + H2O = 5-(carboxymethyl)uridine(34) in tRNA + 5'-deoxyadenosine + L-methionine + CoA + 2 H(+) [RHEA:61020]
Other members. Genes: TAPDE_001238 (R4X7Z2), TAPDE_002951 (R4XB44), URM1 (TAPDE_002190, R4XD12), TAPDE_004879 (R4XEX5), UBA4 (TAPDE_003273, R4XFB6)

Pathway: 5-methoxycarbonylmethyl-2-thiouridine-tRNA biosynthesis (trna modification) in Taphrina deformans PYCC 5710.
